PHAs Metabolism in Deinococcus phoenicis 1P10ME
Subsystem of EMBL GEMs Deinococcus phoenicis 1P10ME, a genome-scale metabolic model of Deinococcus phoenicis 1P10ME. It holds 6 reactions and 1 gene.
The model file names no subsystems; reactions are grouped by the subsystem or pathway that their identifiers have in BiGG, VMH, KEGG or MetaCyc, so a group may be only a fragment of its pathway.

reaction | equation | compartment | EC | gene rule | PMID
3HAACOAT100: 3 Hydroxyacyl ACPCoA Transacylase | (R)-3-Hydroxydecanoyl-[acyl-carrier protein] + CoA ⇌ Acyl carrier protein + (R)-Hydroxydecanoyl-CoA | cytosol | - | - | -
3HAACOAT120: 3 Hydroxyacyl ACPCoA Transacylase | (R)-3-Hydroxydodecanoyl-[acyl-carrier protein] + CoA ⇌ Acyl carrier protein + (R)-3-Hydroxydodecanoyl-CoA | cytosol | - | - | -
3HAACOAT60: 3 Hydroxyacyl ACPCoA Transacylase | (R)-3-Hydroxyhexanoyl-[acyl-carrier protein] + CoA ⇌ Acyl carrier protein + (R)-Hydroxyhexanoyl-CoA | cytosol | - | - | -
RHACOAR60: 3R  3 Hydroxyacyl CoANADP oxidoreductase | 3-Oxohexanoyl-CoA + H+ + NADPH ⇌ NADP+ + (R)-Hydroxyhexanoyl-CoA | cytosol | 1.1.1.36 | WP_034353918.1 | -
RHACOAR120: R  Hydroxyacyl CoANADP oxidoreductase | 3-Oxododecanoyl-CoA + H+ + NADPH ⇌ NADP+ + (R)-3-Hydroxydodecanoyl-CoA | cytosol | - | WP_034353918.1 | -
RHACOAR100: 3R  3 Hydroxyacyl CoANADP oxidoreductase | 3-Oxodecanoyl-CoA + H+ + NADPH ⇌ NADP+ + (R)-Hydroxydecanoyl-CoA | cytosol | 1.1.1.36 | WP_034353918.1 | -